Organism: Solanum tuberosum
Source: MapMan bin assignment (PLAZA 5.0)

Genes assigned to this bin (1):
- PGSC0003DMG400000828

MapMan bin: Nutrient uptake > nitrogen assimilation > nitrate uptake system > transcriptional repressor (NIGT)
Identifier: 25.1.2.3
Parent bin: Nutrient uptake > nitrogen assimilation > nitrate uptake system
